5-methoxycarbonylmethyl-2-thiouridine-tRNA biosynthesis in Didymella exigua CBS 183.55

Class: tRNA modification. Proteins placed by automatic annotation (unreviewed entries).

Member: molybdopterin synthase sulfurtransferase (EC 2.8.1.11); molybdopterin-synthase adenylyltransferase (EC 2.7.7.80). Genes: uba4 (M421DRAFT_220347, A0A6A5RG36)
  [molybdopterin-synthase sulfur-carrier protein]-C-terminal Gly-Gly-AMP + S-sulfanyl-L-cysteinyl-[cysteine desulfurase] + AH2 = [molybdopterin-synthase sulfur-carrier protein]-C-terminal-Gly-aminoethanethioate + L-cysteinyl-[cysteine desulfurase] + A + AMP + 2 H(+) [RHEA:48612]
  [molybdopterin-synthase sulfur-carrier protein]-C-terminal Gly-Gly + ATP + H(+) = [molybdopterin-synthase sulfur-carrier protein]-C-terminal Gly-Gly-AMP + diphosphate [RHEA:43616]
Member: tRNA carboxymethyluridine synthase (EC 2.3.1.311). Genes: M421DRAFT_97711 (A0A6A5S2G5)
  uridine(34) in tRNA + acetyl-CoA + S-adenosyl-L-methionine + H2O = 5-(carboxymethyl)uridine(34) in tRNA + 5'-deoxyadenosine + L-methionine + CoA + 2 H(+) [RHEA:61020]
Other members. Genes: M421DRAFT_74356 (A0A6A5R9W5), M421DRAFT_72975 (A0A6A5RAU2), NCS2 (M421DRAFT_95623, A0A6A5RET9), M421DRAFT_421369 (A0A6A5RK90), M421DRAFT_420410 (A0A6A5RMN0), URM1 (M421DRAFT_421368, A0A6A5RPW4), M421DRAFT_51128 (A0A6A5S0P1), NCS6 (M421DRAFT_56775, A0A6A5S1K3)
